Organism: Caballeronia mineralivorans PML1(12). Proteins placed by automatic annotation (unreviewed entries).

Sub-pathway: L-glutamate from L-proline
Step 1 of 2: proline dehydrogenase (EC 1.5.5.2). Genes: EOS_03045 (A0A0J1D4U7)
  L-proline + a quinone = (S)-1-pyrroline-5-carboxylate + a quinol + H(+) [RHEA:23784]
Step 2 of 2: L-glutamate gamma-semialdehyde dehydrogenase (EC 1.2.1.88). Genes: EOS_41670 (A0A0J1CI06)
  L-glutamate 5-semialdehyde + NAD(+) + H2O = L-glutamate + NADH + 2 H(+) [RHEA:30235]
Step 2 of 2: L-glutamate gamma-semialdehyde dehydrogenase (EC 1.2.1.88); proline dehydrogenase (EC 1.5.5.2). Genes: putA (EOS_26650, A0A0J1CRE2)
  L-glutamate 5-semialdehyde + NAD(+) + H2O = L-glutamate + NADH + 2 H(+) [RHEA:30235]
  L-proline + a quinone = (S)-1-pyrroline-5-carboxylate + a quinol + H(+) [RHEA:23784]

Pathway: L-proline degradation into L-glutamate (amino-acid degradation) in Caballeronia mineralivorans PML1(12).
